Organism: Pan troglodytes

Receptors in cell-cell communication lists:
- DDR1 (Epithelial discoidin domain-containing receptor 1): listed by ConnectomeDB2025; inferred from the human pair; PMID 9659900
- DDR2: listed by ConnectomeDB2025; inferred from the human pair; PMID 9659900
- ITGA2: listed by ConnectomeDB2025; inferred from the human pair; PMID 14970208
- ITGB1: listed by ConnectomeDB2025; inferred from the human pair; PMID 14970208
- SDC3: listed by ConnectomeDB2025; inferred from the human pair; PMID 11751872

Ligand: COL5A1